# Starch and sucrose metabolism - Puccinia graminis
KEGG pathway pgr00500
Organism: Puccinia graminis (Eukaryotes > Fungi > Basidiomycetes > Pucciniomycetes)
Projected from a reference pathway through KEGG orthologs, so not all of it need apply to this organism.
Class: Metabolism > Carbohydrate metabolism

Glycogen biosynthesis, glucose-1P => glycogen/starch (module M00854, complete in this genome):
1. D-Glucose 1-phosphate => UDP-glucose. UTP + D-Glucose 1-phosphate <=> Diphosphate + UDP-glucose (R00289, EC 2.7.7.9). Catalysed by UTP--glucose-1-phosphate uridylyltransferase: PGTG_17649.
2. UDP-glucose => Amylose. UDP-glucose + Amylose <=> UDP + Amylose (R00292, EC 2.4.1.11). Catalysed by glycogen synthase: PGTG_07651; glycogenin: PGTG_07830.
3. From the substrate of step 1: D-Glucose 1-phosphate => ADP-glucose. Reaction R00948. No gene is listed for this step.
4. ADP-glucose => Amylose. Reaction R02421. No gene is listed for this step.
5. Amylose <=> Starch (R02110, EC 2.4.1.18). Catalysed by 1,4-alpha-glucan branching enzyme: PGTG_17688.

Glycogen degradation, glycogen => glucose-6P (module M00855, partly present):
1. Starch => D-Glucose 1-phosphate. Starch + Orthophosphate <=> Amylose + D-Glucose 1-phosphate (R02111, EC 2.4.1.1). Catalysed by glycogen debranching enzyme: PGTG_14216.
2. D-Glucose 1-phosphate <=> D-Glucose 6-phosphate (R08639, EC 5.4.2.2). Catalysed by phosphoglucomutase: PGTG_06082, PGTG_13901.

Further reactions:
- D-Glucose => D-Glucose 6-phosphate. ATP + D-Glucose <=> ADP + D-Glucose 6-phosphate (R00299, EC 2.7.1.1). Catalysed by hexokinase: PGTG_17913, PGTG_18333, PGTG_20026, PGTG_21618, PGTG_21621.
- alpha,alpha-Trehalose => D-Glucose. alpha,alpha-Trehalose + H2O <=> 2 D-Glucose (R00010, EC 3.2.1.28). Catalysed by alpha,alpha-trehalase: PGTG_12486, PGTG_18994, PGTG_19896; alpha,alpha-trehalase: PGTG_13445.
- D-Glucose 6-phosphate <=> D-Fructose 6-phosphate (R00771, EC 5.3.1.9). Catalysed by glucose-6-phosphate isomerase: PGTG_07534.
- UDP-glucose + D-Glucose 6-phosphate => alpha,alpha'-Trehalose 6-phosphate. UDP-glucose + alpha-D-Glucose 6-phosphate <=> UDP + alpha,alpha'-Trehalose 6-phosphate (R02737, EC 2.4.1.15). Catalysed by trehalose 6-phosphate synthase: PGTG_06208; trehalose 6-phosphate synthase/phosphatase: PGTG_10139, PGTG_13607.
- alpha,alpha'-Trehalose 6-phosphate => alpha,alpha-Trehalose. alpha,alpha'-Trehalose 6-phosphate + H2O <=> alpha,alpha-Trehalose + Orthophosphate (R02778, EC 3.1.3.12). Catalysed by trehalose 6-phosphate synthase/phosphatase: PGTG_10139, PGTG_13607.
- Cellulose => Cellobiose. Cellulose + H2O <=> Cellulose + Cellobiose (R02886, EC 3.2.1.91). Catalysed by cellulose 1,4-beta-cellobiosidase: PGTG_00929, PGTG_06685, PGTG_06688, PGTG_13706, PGTG_13714, PGTG_17415, PGTG_17833, PGTG_20418.
- Cellobiose => D-Glucose. Cellobiose + H2O <=> 2 D-Glucose (R00306, EC 3.2.1.21). Catalysed by beta-glucosidase: PGTG_00003, PGTG_00004.
- Cellulose => Cellodextrin. Cellulose + H2O <=> Cellulose + Cellodextrin (R11307, EC 3.2.1.4). Catalysed by endoglucanase: PGTG_11725, PGTG_18155, PGTG_18248, PGTG_18254, PGTG_18269, PGTG_18610, PGTG_18615, PGTG_21886, PGTG_22241.
- Cellodextrin => Cellobiose + D-Glucose. Cellodextrin + (n-2) H2O <=> (n-2) D-Glucose + Cellobiose (R02887, EC 3.2.1.21). Catalysed by beta-glucosidase: PGTG_00003, PGTG_00004.
- Cellodextrin <=> Cellobiose (R11308, EC 3.2.1.4, 3.2.1.91). Catalysed by endoglucanase: PGTG_11725, PGTG_18155, PGTG_18248, PGTG_18254, PGTG_18269, PGTG_18610, PGTG_18615, PGTG_21886, PGTG_22241; cellulose 1,4-beta-cellobiosidase: PGTG_00929, PGTG_06685, PGTG_06688, PGTG_13706, PGTG_13714, PGTG_17415, PGTG_17833, PGTG_20418.
- Starch => D-Glucose. Starch + H2O <=> D-Glucose + Starch (R01790, EC 3.2.1.3). Catalysed by glucoamylase: PGTG_02336, PGTG_08226, PGTG_15131.
- Maltose => D-Glucose. Maltose + H2O <=> 2 D-Glucose (R00028, EC 3.2.1.20). Catalysed by alpha-glucosidase: PGTG_01888.
- Dextrin => D-Glucose. Dextrin + H2O <=> D-Glucose + Dextrin (R01791, EC 3.2.1.3). Catalysed by glucoamylase: PGTG_02336, PGTG_08226, PGTG_15131.
- Sucrose => D-Glucose + D-Fructose. Sucrose + H2O <=> D-Fructose + D-Glucose (R00801, EC 3.2.1.20, 3.2.1.26). Catalysed by alpha-glucosidase: PGTG_01888; beta-fructofuranosidase: PGTG_04816, PGTG_07938.
- D-Fructose => D-Fructose 6-phosphate. ATP + D-Fructose <=> ADP + D-Fructose 6-phosphate (R00760, EC 2.7.1.1). Catalysed by hexokinase: PGTG_17913, PGTG_18333, PGTG_20026, PGTG_21618, PGTG_21621.
- Sucrose 6-phosphate => D-Fructose + D-Glucose 6-phosphate. Sucrose 6-phosphate + H2O <=> D-Fructose + D-Glucose 6-phosphate (R03921, EC 3.2.1.26). Catalysed by beta-fructofuranosidase: PGTG_04816, PGTG_07938.
- UDP-glucose => 1,3-beta-D-Glucan. UDP-glucose + 1,3-beta-D-Glucan <=> UDP + 1,3-beta-D-Glucan (R03118, EC 2.4.1.34). Catalysed by 1,3-beta-glucan synthase: PGTG_00125.
- 1,3-beta-D-Glucan => D-Glucose. 1,3-beta-D-Glucan + H2O <=> D-Glucose + 1,3-beta-D-Glucan (R00308, EC 3.2.1.58). Catalysed by glucan 1,3-beta-glucosidase: PGTG_00923, PGTG_02877, PGTG_04377, PGTG_09384, PGTG_11032.
- beta-D-Glucoside => D-Glucose. beta-D-Glucoside + H2O <=> D-Glucose + ROH (R03527, EC 3.2.1.21). Catalysed by beta-glucosidase: PGTG_00003, PGTG_00004.

Modules complete in this genome:
- Glycogen biosynthesis, glucose-1P => glycogen/starch (M00854)
